Pathway: One carbon pool by folate - Imperialibacter sp. tig00000051
KEGG pathway imp00670
Organism: Imperialibacter sp. tig00000051 (Prokaryotes > Bacteria > Bacteroidota > Imperialibacter)
The steps and any description are KEGG's general ones. This genome's genes are matched to them by orthology.
Only part of this genome's gene assignments is listed here.
Class: Metabolism > Metabolism of cofactors and vitamins

[Methionine degradation (module M00035, partly present)]
1. L-Methionine => S-Adenosyl-L-methionine. Orthophosphate + Diphosphate + S-Adenosyl-L-methionine <=> ATP + L-Methionine + H2O (R00177, EC 2.5.1.6). Catalysed by S-adenosylmethionine synthetase: metK (ACMVP2_12745).
2. S-Adenosyl-L-methionine => S-Adenosyl-L-homocysteine. Reaction R04858.
3. S-Adenosyl-L-homocysteine => L-Homocysteine. S-Adenosyl-L-homocysteine + H2O <=> Adenosine + L-Homocysteine (R00192, EC 3.13.2.1). Catalysed by adenosylhomocysteinase: ahcY (ACMVP2_05385).
4. L-Serine + L-Homocysteine => L-Cystathionine. Reaction R01290.

[Further reactions]
  Tetrahydrofolate <=> 5,10-Methylenetetrahydrofolate. 5,10-Methylenetetrahydrofolate + Glycine + H2O <=> Tetrahydrofolate + L-Serine (R00945, EC 2.1.2.1). Catalysed by glycine hydroxymethyltransferase: glyA (ACMVP2_10210).
  5-Methyltetrahydrofolate <=> Tetrahydrofolate. 5-Methyltetrahydrofolate + L-Homocysteine <=> Tetrahydrofolate + L-Methionine (R00946, EC 2.1.1.13). Catalysed by 5-methyltetrahydrofolate--homocysteine methyltransferase: metH (ACMVP2_18510).
  Tetrahydrofolate <=> 5,10-Methylenetetrahydrofolate. [Protein]-S8-aminomethyldihydrolipoyllysine + Tetrahydrofolate <=> Dihydrolipoylprotein + 5,10-Methylenetetrahydrofolate + Ammonia (R04125, EC 2.1.2.10). Catalysed by glycine cleavage system T protein (aminomethyltransferase): gcvT (ACMVP2_04780).
  5,10-Methylenetetrahydrofolate => 5-Methyltetrahydrofolate. 5-Methyltetrahydrofolate + NAD+ <=> 5,10-Methylenetetrahydrofolate + NADH + H+ (R07168, EC 1.5.1.54). Catalysed by methylenetetrahydrofolate reductase (NADH): metF (ACMVP2_18515).
  5,10-Methenyltetrahydrofolate => Folinic acid. Folinic acid <=> 5,10-Methenyltetrahydrofolate + H2O (R02300, EC 2.1.2.10). Catalysed by glycine cleavage system T protein (aminomethyltransferase): gcvT.
  5,10-Methenyltetrahydrofolate => Tetrahydrofolate. 5'-Phosphoribosylglycinamide + 5,10-Methenyltetrahydrofolate + H2O <=> 5'-Phosphoribosyl-N-formylglycinamide + Tetrahydrofolate (R04326, EC 2.1.2.2). Catalysed by phosphoribosylglycinamide formyltransferase 1: purN (ACMVP2_11120).
  10-Formyltetrahydrofolate <=> Tetrahydrofolate. 10-Formyltetrahydrofolate + 5'-Phosphoribosylglycinamide <=> Tetrahydrofolate + 5'-Phosphoribosyl-N-formylglycinamide (R04325, EC 2.1.2.2). Catalysed by phosphoribosylglycinamide formyltransferase 1: purN.
  10-Formyltetrahydrofolate <=> Tetrahydrofolate. 10-Formyltetrahydrofolate + 1-(5'-Phosphoribosyl)-5-amino-4-imidazolecarboxamide <=> Tetrahydrofolate + 1-(5'-Phosphoribosyl)-5-formamido-4-imidazolecarboxamide (R04560, EC 2.1.2.3). Catalysed by phosphoribosylaminoimidazolecarboxamide formyltransferase / IMP cyclohydrolase: purH (ACMVP2_11115).

[Other genes on the map]
  gcvP (ACMVP2_10980): glycine cleavage system P protein (glycine dehydrogenase) [K00281; EC 1.4.4.2]
  ACMVP2_19335: dihydrolipoyl dehydrogenase family protein [K00382; EC 1.8.1.4]
  gcvH (ACMVP2_07295): glycine cleavage system H protein [K02437]

[Modules complete in this genome]
  Glycine cleavage system (M00621)
